Organism: Iamia majanohamensis DSM 19957, genome GCF_028532485.1 (Actinomycetota); 11 of 18 orthologous groups of one pathway present.

- Pgi, Glucose-6-phosphate isomerase (COG0166; EC 5.3.1.9): PO878_RS07235 (WP_272738036.1, 355 aa), PO878_RS19825 (WP_272736266.1, 506 aa)
  alpha-D-glucose 6-phosphate = beta-D-fructose 6-phosphate
- PfkA, 6-phosphofructokinase, ATP- or PPi-dependent (COG0205; EC 2.7.1.11;EC 2.7.1.90): PO878_RS12175 (WP_272734781.1, 344 aa)
  beta-D-fructose 6-phosphate + ATP = beta-D-fructose 1,6-bisphosphate + ADP + H(+); beta-D-fructose 6-phosphate + diphosphate = beta-D-fructose 1,6-bisphosphate + phosphate + H(+)
- RbsK, 6-phosphofructokinase, ribokinase family (COG0524; EC 2.7.1.11): PO878_RS05190 (WP_272737634.1, 307 aa), PO878_RS14295 (WP_272735198.1, 331 aa), PO878_RS19850 (WP_272736271.1, 304 aa)
  beta-D-fructose 6-phosphate + ATP = beta-D-fructose 1,6-bisphosphate + ADP + H(+)
- Fba1, Fructose bisphosphate aldolase, class I (COG3588; EC 4.1.2.13): PO878_RS10335 (WP_272738634.1, 295 aa)
  beta-D-fructose 1,6-bisphosphate = D-glyceraldehyde 3-phosphate + dihydroxyacetone phosphate
- TpiA, Triosephosphate isomerase (COG0149; EC 5.3.1.1): PO878_RS10170 (WP_272738605.1, 259 aa)
  D-glyceraldehyde 3-phosphate = dihydroxyacetone phosphate
- GapA, Glyceraldehyde-3-phosphate dehydrogenase (COG0057; EC 1.2.1.12): PO878_RS10160 (WP_272738603.1, 336 aa)
  D-glyceraldehyde 3-phosphate + phosphate + NAD(+) = (2R)-3-phospho-glyceroyl phosphate + NADH + H(+)
- Pgk, 3-phosphoglycerate kinase (COG0126; EC 2.7.2.3): PO878_RS10165 (WP_272738604.1, 381 aa)
  (2R)-3-phosphoglycerate + ATP = (2R)-3-phospho-glyceroyl phosphate + ADP
- GpmA, Phosphoglycerate mutase, BPG-dependent (COG0588; EC 5.4.2.11): PO878_RS00900 (WP_272736801.1, 255 aa)
  (2R)-2-phosphoglycerate = (2R)-3-phosphoglycerate
- ApgM, Phosphoglycerate mutase, BPG-independent, archaeal type (COG3635; EC 5.4.2.12): PO878_RS18300 (WP_272735976.1, 387 aa)
  (2R)-2-phosphoglycerate = (2R)-3-phosphoglycerate
- Eno, Enolase (COG0148; EC 4.2.1.11): PO878_RS06760 (WP_272737944.1, 426 aa)
  (2R)-2-phosphoglycerate = phosphoenolpyruvate + H2O
- PykF, Pyruvate kinase (COG0469; EC 2.7.1.40): PO878_RS06495 (WP_272737893.1, 476 aa)
  pyruvate + ATP = phosphoenolpyruvate + ADP + H(+)
Not found in this genome: Glk (COG0837), Hxk (COG5026), OxdD (COG2140), Pfk2 (COG4809), Fba (COG0191), FbaB (COG1830), GpmI (COG0696)

Pathway or system: Glycolysis.
